# External stimuli response > temperature > cold response > cold-responsive mRNA chaperone (CSD)

Organism: Aquilegia oxysepala
Source: MapMan bin assignment (PLAZA 5.0)

Genes assigned to this bin (6):
Aqoxy1G02019 Aqoxy1G01803 Aqoxy463s001 Aqoxy7G02290 Aqoxy5G01801 Aqoxy6G02222

Identifier: 26.4.3.2
Parent bin: External stimuli response > temperature > cold response
